AGORA2 Fusobacterium varium ATCC 27725: Pentose and glucuronate interconversions
Organism: Fusobacterium varium ATCC 27725
6 reactions and 9 genes.

1. arabinose-5-phosphate isomerase, EC 5.3.1.13
   D-ribulose 5-phosphate(2-) ⇌ D-Arabinose 5-phosphate  (cytosol)
   Genes: 469618.3.peg.1603
   MetaNetX MNXR300

2. L-arabinitol:NADP oxidoreductase, EC 1.1.1.21
   L-arabinitol + NADP+ ⇌ L-arabinose + H+ + NADPH  (cytosol)
   Genes: 469618.3.peg.2278
   MetaNetX MNXR757

3. altronate hydrolase, EC 4.2.1.7
   D-Altronate → 2-Dehydro-3-deoxy-D-gluconate + H2O  (cytosol)
   Genes: 469618.3.peg.330 and 469618.3.peg.331
   MetaNetX MNXR686

4. 2-dehydro-3-deoxygluconokinase, EC 2.7.1.178, 2.7.1.45
   2-Dehydro-3-deoxy-D-gluconate + ATP → 2-Dehydro-3-deoxy-D-gluconate 6-phosphate + ADP + H+  (cytosol)
   Genes: 469618.3.peg.2145

5. L-ribulose-5-phosphate 3-epimerase, EC 5.1.3.22, 5.-.-.-
   L-Ribulose 5-phosphate ⇌ L-Xylulose 5-phosphate  (cytosol)
   Genes: 469618.3.909_38.peg
   MetaNetX MNXR5347

6. UDPglucoseNAD+ oxidoreductase, EC 1.1.1.22
   H2O + 2 NAD+ + UDPglucose ⇌ 3 H+ + 2 NADH + UDP-D-glucuronate  (cytosol)
   Genes: 469618.3.peg.1908 or 469618.3.peg.2157 or 469618.3.peg.2198
   MetaNetX MNXR70030

Genes: 469618.3.peg.1603, 469618.3.peg.2278, 469618.3.peg.330, 469618.3.peg.331, 469618.3.peg.2145, 469618.3.909_38.peg, 469618.3.peg.1908, 469618.3.peg.2157, 469618.3.peg.2198